Citrulline-nitric oxide cycle

Organism: Trifolium pratense
Source: Plant Reactome R-TPR-5633340; GO: nitric oxide biosynthetic process (GO:0006809)

Inferred computationally, by protein orthology, from the curated rice pathway; names of forms and residue numbers follow that pathway's proteins.

Part of: Amino acid metabolism

Steps (the source gives no order; links and order are inferred where one step's product is used by another):

Step 1: L-arginine+NADPH+H++oxygen->L-citrulline+nitric oxide+NADP++H2O
Inputs: L-Arg + NADPH + H+ + O2
Outputs: L-Cit + NO + NADP+ + H2O
Takes place in: plastid stroma
Enzyme or catalyst: Tp57577_TGAC_v2_gene20240, nitric-oxide synthase activity (EC 1.14.13.39)
Where:
  L-Arg = L-argininium(1+)
  L-Cit = L-citrulline zwitterion
  NO = nitric oxide
Leads to: step 2

Step 2: Conversion of L-citrulline to L-argininosuccinate
Inputs: L-Asp + L-Cit + ATP
Outputs: N-(L-Arginino)succinate + PPi + adenosine 5'-monophosphate
Takes place in: plastid stroma
Enzyme or catalyst: Argininosuccinate synthase, argininosuccinate synthase activity (EC 6.3.4.5)
Where:
  L-Asp = L-aspartate(1-)
  N-(L-Arginino)succinate = (N(omega)-L-arginino)succinate(1-)
  Argininosuccinate synthase = any of Homologues of argininosuccinate synthase, Tp57577_TGAC_v2_gene26144
  Homologues of argininosuccinate synthase = any of LOC123887319, Tp57577_TGAC_v2_gene26144
Follows, from another pathway: Conversion of L-Ornithine to L-citrulline (in Arginine biosynthesis)

Participating genes (3): LOC123887319, Tp57577_TGAC_v2_gene20240, Tp57577_TGAC_v2_gene26144